Vesicle trafficking > post-Golgi trafficking > vesicle tethering > Golgin-mediated tethering > golgin (GC2)
Miscanthus sinensis, MapMan bin assignment (PLAZA 5.0)

Identifier: 22.3.4.10.4
Parent bin: Vesicle trafficking > post-Golgi trafficking > vesicle tethering > Golgin-mediated tethering

Genes assigned to this bin (2):
- Misin11G245800
- Misin12G253500
